Pathway: Peptidoglycan biosynthesis - Corynebacterium marinum
KEGG pathway cmq00550
Organism: Corynebacterium marinum (Prokaryotes > Bacteria > Actinomycetota > Corynebacterium)
Genes are placed on KEGG's reference pathway by orthology. The organism may not use every step.
Class: Metabolism > Glycan biosynthesis and metabolism

Reactions:
* UDP-N-acetyl-alpha-D-glucosamine => UDP-N-acetyl-3-(1-carboxyvinyl)-D-glucosamine. Phosphoenolpyruvate + UDP-N-acetyl-alpha-D-glucosamine <=> UDP-N-acetyl-3-(1-carboxyvinyl)-D-glucosamine + Orthophosphate (R00660, EC 2.5.1.7). Catalysed by UDP-N-acetylglucosamine 1-carboxyvinyltransferase: murA (B840_10415).
* UDP-N-acetyl-3-(1-carboxyvinyl)-D-glucosamine => UDP-N-acetylmuramate. UDP-N-acetylmuramate + NAD+ <=> UDP-N-acetyl-3-(1-carboxyvinyl)-D-glucosamine + NADH + H+ (R03191, EC 1.3.1.98). Catalysed by UDP-N-acetylmuramate dehydrogenase: murB (B840_01440).
* UDP-N-acetylmuramate => UDP-N-acetylmuramoyl-L-alanine. ATP + UDP-N-acetylmuramate + L-Alanine <=> ADP + Orthophosphate + UDP-N-acetylmuramoyl-L-alanine (R03193, EC 6.3.2.8). Catalysed by UDP-N-acetylmuramate--alanine ligase: murC (B840_08340).
* UDP-N-acetylmuramoyl-L-alanine => UDP-N-acetylmuramoyl-L-alanyl-D-glutamate. ATP + UDP-N-acetylmuramoyl-L-alanine + D-Glutamate <=> ADP + Orthophosphate + UDP-N-acetylmuramoyl-L-alanyl-D-glutamate (R02783, EC 6.3.2.9). Catalysed by UDP-N-acetylmuramoylalanine--D-glutamate ligase: murD (B840_08355).
* UDP-N-acetylmuramoyl-L-alanyl-gamma-D-glutamyl-L-lysine + D-Alanyl-D-alanine => UDPMurNAc(oyl-L-Ala-D-gamma-Glu-L-Lys-D-Ala-D-Ala). ATP + UDP-N-acetylmuramoyl-L-alanyl-gamma-D-glutamyl-L-lysine + D-Alanyl-D-alanine <=> ADP + Orthophosphate + UDPMurNAc(oyl-L-Ala-D-gamma-Glu-L-Lys-D-Ala-D-Ala) (R04573, EC 6.3.2.10). Catalysed by UDP-N-acetylmuramoyl-tripeptide--D-alanyl-D-alanine ligase: murF (B840_08365).
* UDPMurNAc(oyl-L-Ala-D-gamma-Glu-L-Lys-D-Ala-D-Ala) + di-trans,poly-cis-Undecaprenyl phosphate => MurAc(oyl-L-Ala-D-gamma-Glu-L-Lys-D-Ala-D-Ala)-diphospho-undecaprenol. UDPMurNAc(oyl-L-Ala-D-gamma-Glu-L-Lys-D-Ala-D-Ala) + di-trans,poly-cis-Undecaprenyl phosphate <=> UMP + MurAc(oyl-L-Ala-D-gamma-Glu-L-Lys-D-Ala-D-Ala)-diphospho-undecaprenol (R05629, EC 2.7.8.13). Catalysed by phospho-N-acetylmuramoyl-pentapeptide-transferase: mraY (B840_08360).
* MurAc(oyl-L-Ala-D-gamma-Glu-L-Lys-D-Ala-D-Ala)-diphospho-undecaprenol => Undecaprenyl-diphospho-N-acetylmuramoyl-(N-acetylglucosamine)-L-alanyl-gamma-D-glutamyl-L-lysyl-D-alanyl-D-alanine. MurAc(oyl-L-Ala-D-gamma-Glu-L-Lys-D-Ala-D-Ala)-diphospho-undecaprenol + UDP-N-acetyl-alpha-D-glucosamine <=> Undecaprenyl-diphospho-N-acetylmuramoyl-(N-acetylglucosamine)-L-alanyl-gamma-D-glutamyl-L-lysyl-D-alanyl-D-alanine + UDP (R05662, EC 2.4.1.227). Catalysed by UDP-N-acetylglucosamine--N-acetylmuramyl-(pentapeptide) pyrophosphoryl-undecaprenol N-acetylglucosamine transferase: murG (B840_08345).
* Undecaprenyl-diphospho-N-acetylmuramoyl-(N-acetylglucosamine)-L-alanyl-gamma-D-glutamyl-L-lysyl-D-alanyl-D-alanine => Undecaprenyl-diphospho-N-acetylmuramoyl-(N-acetylglucosamine)-L-alanyl-D-isoglutaminyl-L-lysyl-D-alanyl-D-alanine. ATP + Undecaprenyl-diphospho-N-acetylmuramoyl-(N-acetylglucosamine)-L-alanyl-gamma-D-glutamyl-L-lysyl-D-alanyl-D-alanine + Ammonia <=> ADP + Orthophosphate + Undecaprenyl-diphospho-N-acetylmuramoyl-(N-acetylglucosamine)-L-alanyl-D-isoglutaminyl-L-lysyl-D-alanyl-D-alanine (R05030, EC 6.3.5.13). Catalysed by lipid II isoglutaminyl synthase (glutamine-hydrolysing): cobQ (B840_01005); lipid II isoglutaminyl synthase (glutamine-hydrolysing): B840_01010.
* UDP-N-acetylmuramoyl-L-alanyl-D-glutamate => UDP-N-acetylmuramoyl-L-alanyl-gamma-D-glutamyl-meso-2,6-diaminopimelate. ATP + UDP-N-acetylmuramoyl-L-alanyl-D-glutamate + meso-2,6-Diaminoheptanedioate <=> ADP + Orthophosphate + UDP-N-acetylmuramoyl-L-alanyl-gamma-D-glutamyl-meso-2,6-diaminopimelate (R02788, EC 6.3.2.13). Catalysed by UDP-N-acetylmuramoyl-L-alanyl-D-glutamate--2,6-diaminopimelate ligase: murE (B840_08370).
* UDP-N-acetylmuramoyl-L-alanyl-gamma-D-glutamyl-meso-2,6-diaminopimelate + D-Alanyl-D-alanine => UDP-N-acetylmuramoyl-L-alanyl-D-glutamyl-6-carboxy-L-lysyl-D-alanyl-D-alanine. ATP + UDP-N-acetylmuramoyl-L-alanyl-gamma-D-glutamyl-meso-2,6-diaminopimelate + D-Alanyl-D-alanine <=> ADP + Orthophosphate + UDP-N-acetylmuramoyl-L-alanyl-D-glutamyl-6-carboxy-L-lysyl-D-alanyl-D-alanine (R04617, EC 6.3.2.10). Catalysed by UDP-N-acetylmuramoyl-tripeptide--D-alanyl-D-alanine ligase: murF.
* UDP-N-acetylmuramoyl-L-alanyl-D-glutamyl-6-carboxy-L-lysyl-D-alanyl-D-alanine + di-trans,poly-cis-Undecaprenyl phosphate => Undecaprenyl-diphospho-N-acetylmuramoyl-L-alanyl-D-glutamyl-meso-2,6-diaminopimeloyl-D-alanyl-D-alanine. UDP-N-acetylmuramoyl-L-alanyl-D-glutamyl-6-carboxy-L-lysyl-D-alanyl-D-alanine + di-trans,poly-cis-Undecaprenyl phosphate <=> UMP + Undecaprenyl-diphospho-N-acetylmuramoyl-L-alanyl-D-glutamyl-meso-2,6-diaminopimeloyl-D-alanyl-D-alanine (R05630, EC 2.7.8.13). Catalysed by phospho-N-acetylmuramoyl-pentapeptide-transferase: mraY.
* Undecaprenyl-diphospho-N-acetylmuramoyl-L-alanyl-D-glutamyl-meso-2,6-diaminopimeloyl-D-alanyl-D-alanine => Undecaprenyl-diphospho-N-acetylmuramoyl-(N-acetylglucosamine)-L-alanyl-D-glutamyl-meso-2,6-diaminopimeloyl-D-alanyl-D-alanine. Undecaprenyl-diphospho-N-acetylmuramoyl-L-alanyl-D-glutamyl-meso-2,6-diaminopimeloyl-D-alanyl-D-alanine + UDP-N-acetyl-alpha-D-glucosamine <=> Undecaprenyl-diphospho-N-acetylmuramoyl-(N-acetylglucosamine)-L-alanyl-D-glutamyl-meso-2,6-diaminopimeloyl-D-alanyl-D-alanine + UDP (R05032, EC 2.4.1.227). Catalysed by UDP-N-acetylglucosamine--N-acetylmuramyl-(pentapeptide) pyrophosphoryl-undecaprenol N-acetylglucosamine transferase: murG.
* UDP-N-acetyl-3-(1-carboxyvinyl)-D-glucosamine => UDP-N-acetylmuramate. UDP-N-acetylmuramate + NADP+ <=> UDP-N-acetyl-3-(1-carboxyvinyl)-D-glucosamine + NADPH + H+ (R03192, EC 1.3.1.98). Catalysed by UDP-N-acetylmuramate dehydrogenase: murB.
* D-Alanine <=> D-Alanyl-D-alanine. ATP + 2 D-Alanine <=> ADP + Orthophosphate + D-Alanyl-D-alanine (R01150, EC 6.3.2.4). Catalysed by D-alanine-D-alanine ligase: ddl (B840_05510).
* trans,trans-Farnesyl diphosphate => di-trans,poly-cis-Undecaprenyl diphosphate. trans,trans-Farnesyl diphosphate + 8 Isopentenyl diphosphate <=> di-trans,poly-cis-Undecaprenyl diphosphate + 8 Diphosphate (R06447, EC 2.5.1.31). Catalysed by undecaprenyl diphosphate synthase: uppS2 (B840_09115).
* di-trans,poly-cis-Undecaprenyl diphosphate => di-trans,poly-cis-Undecaprenyl phosphate. di-trans,poly-cis-Undecaprenyl diphosphate + H2O <=> di-trans,poly-cis-Undecaprenyl phosphate + Orthophosphate (R05627, EC 3.6.1.27). Catalysed by undecaprenyl-diphosphatase: uppP (B840_06345).

Other genes on the map:
* ftsI (B840_08375): putative peptidoglycan glycosyltransferase [K03587; EC 3.4.16.4]
* pbpA (B840_00150): Penicillin-binding protein A [K05364]
* B840_10980: D-alanyl-D-alanine carboxypeptidase [K07259; EC 3.4.16.4, 3.4.21.-]
